MapMan bin: Cellular respiration > oxidative phosphorylation > cytochrome c reductase complex > component QCR8
Species: Solanum lycopersicum
Database: MapMan bin assignment (PLAZA 5.0)
Identifier: 2.4.3.7
Parent bin: Cellular respiration > oxidative phosphorylation > cytochrome c reductase complex

Genes assigned to this bin (2):
- LOC101250221 (cytochrome b-c1 complex subunit 8-like)
- LOC101267820 (cytochrome b-c1 complex subunit 8)
